Protein modification > phosphorylation > protein kinase (NEK)
Brassica rapa, MapMan bin assignment (PLAZA 5.0)

Identifier: 18.4.14
Parent bin: Protein modification > phosphorylation

Genes assigned to this bin (7):
BraA02t08823Z, BraA03t12558Z, BraA04t15733Z, BraA05t21673Z, BraA05t22976Z, BraA06t25302Z, BraA06t26705Z
